L-threonine biosynthesis in Flavobacterium aquaticum

Class: Amino-acid biosynthesis. Proteins placed by automatic annotation (unreviewed entries).

Sub-pathway: L-threonine from L-aspartate
Step 1 of 5: aspartate kinase (EC 2.7.2.4). Genes: B0I03_106165 (A0A327YJ66)
  L-aspartate + ATP = 4-phospho-L-aspartate + ADP [RHEA:23776]
Step 1 of 5: aspartate kinase (EC 2.7.2.4); homoserine dehydrogenase (EC 1.1.1.3). Genes: B0I03_10637 (A0A327YIT2)
  L-aspartate + ATP = 4-phospho-L-aspartate + ADP [RHEA:23776]
  L-homoserine + NAD(+) = L-aspartate 4-semialdehyde + NADH + H(+) [RHEA:15757]
  L-homoserine + NADP(+) = L-aspartate 4-semialdehyde + NADPH + H(+) [RHEA:15761]
Step 2 of 5: aspartate-semialdehyde dehydrogenase (EC 1.2.1.11). Genes: asd (B0I03_103346, A0A327YS25)
  L-aspartate 4-semialdehyde + phosphate + NADP(+) = 4-phospho-L-aspartate + NADPH + H(+) [RHEA:24284]
